# Protein translocation > chloroplast > thylakoid membrane Tat translocation system > component cpTatC

Organism: Lactuca sativa
Source: MapMan bin assignment (PLAZA 5.0)

Genes assigned to this bin (2):
- Lsat_1_v5_gn_3_54000
- Lsat_1_v5_gn_4_15760

Identifier: 23.1.6.1
Parent bin: Protein translocation > chloroplast > thylakoid membrane Tat translocation system
